Penicillin and cephalosporin biosynthesis in Burkholderia sp. (strain CCGE1002)
Subsystem of Path2Models BMID000000141781, a genome-scale metabolic model of Burkholderia sp. (strain CCGE1002). It holds 2 reactions and 3 genes.
The model assigns no subsystems; reactions are grouped by the KEGG pathway of their KEGG reaction, so a group may be only a fragment of its pathway. Arrows are two-way because the pipeline did not curate directions.

reaction | equation | compartment | EC | gene rule | PMID
Penicillin amidohydrolase | H2O + penicillin <-> 6-aminopenicillanic acid zwitterion + fatty acid anion | intracellular | 3.5.1.11 | BC1002_6435 | -
Penicillin hydrolase | H2O + penicillin <-> penicilloic acid | intracellular | 3.5.2.6 | BC1002_0180 or BC1002_3846 | -

Genes: BC1002_6435, BC1002_0180, BC1002_3846